Sulfur metabolism - Halomonas halophila
KEGG pathway hhao00920
Organism: Halomonas halophila (Prokaryotes > Bacteria > other Gammaproteobacteria > Halomonas)
The steps and any description are KEGG's general ones. This genome's genes are matched to them by orthology.
Class: Metabolism > Energy metabolism

Cysteine biosynthesis, serine => cysteine (module M00021, complete in this genome)
1. L-Serine => O-Acetyl-L-serine. L-Serine + Acetyl-CoA <=> O-Acetyl-L-serine + CoA (R00586, EC 2.3.1.30). Catalysed by serine O-acetyltransferase: cysE (QWG60_02235).
2. O-Acetyl-L-serine + Hydrogen sulfide => L-Cysteine. O-Acetyl-L-serine + Hydrogen sulfide <=> L-Cysteine + Acetate (R00897, EC 2.5.1.47). Catalysed by cysteine synthase: cysK (QWG60_06530).

Assimilatory sulfate reduction, sulfate => H2S (module M00176, partly present)
1. Sulfate <=> Adenylyl sulfate. ATP + Sulfate <=> Diphosphate + Adenylyl sulfate (R00529, EC 2.7.7.4). Catalysed by bifunctional enzyme CysN/CysC: cysN (QWG60_09095); sulfate adenylyltransferase subunit 1: cysN (QWG60_04090); sulfate adenylyltransferase subunit 2: cysD (QWG60_04085), cysD (QWG60_09105).
2. Adenylyl sulfate => 3'-Phosphoadenylyl sulfate. ATP + Adenylyl sulfate <=> ADP + 3'-Phosphoadenylyl sulfate (R00509, EC 2.7.1.25). Catalysed by bifunctional enzyme CysN/CysC: cysN.
3. 3'-Phosphoadenylyl sulfate => Sulfite. Thioredoxin + 3'-Phosphoadenylyl sulfate <=> Thioredoxin disulfide + Sulfite + Adenosine 3',5'-bisphosphate (R02021, EC 1.8.4.8). Catalysed by phosphoadenosine phosphosulfate reductase: QWG60_12470.
4. Sulfite <=> Hydrogen sulfide. Hydrogen sulfide + 3 NADP+ + 3 H2O <=> Sulfite + 3 NADPH + 3 H+ (R00858, EC 1.8.1.2). Catalysed by sulfite reductase (NADPH) hemoprotein beta-component: QWG60_08495.

Further reactions
- 3-(Methylthio)propanoyl-CoA => 3-(Methylthio)acryloyl-CoA. 3-(Methylthio)propanoyl-CoA + Acceptor <=> 3-(Methylthio)acryloyl-CoA + Reduced acceptor (R11130, EC 1.3.99.41). Catalysed by 3-(methylsulfanyl)propanoyl-CoA dehydrogenase: QWG60_05530.
- 3'-Phosphoadenylyl sulfate => Adenylyl sulfate. 3'-Phosphoadenylyl sulfate + H2O <=> Adenylyl sulfate + Orthophosphate (R00508, EC 3.1.3.7). Catalysed by 3'(2'), 5'-bisphosphate nucleotidase: cysQ (QWG60_08155), cysQ (QWG60_09110).
- O-Succinyl-L-homoserine + Hydrogen sulfide => Succinate + L-Homocysteine. O-Succinyl-L-homoserine + Hydrogen sulfide <=> L-Homocysteine + Succinate (R01288, EC 2.5.1.-). Catalysed by O-succinylhomoserine sulfhydrylase: QWG60_07240.
- Thiosulfate => Sulfite. Thiosulfate + Cyanide ion <=> Sulfite + Thiocyanate (R01931, EC 2.8.1.1). Catalysed by thiosulfate/3-mercaptopyruvate sulfurtransferase: QWG60_04335, QWG60_10640; thiosulfate sulfurtransferase: glpE (QWG60_13085).
- L-Homoserine => O-Succinyl-L-homoserine. Succinyl-CoA + L-Homoserine <=> CoA + O-Succinyl-L-homoserine (R01777, EC 2.3.1.46). Catalysed by homoserine O-acetyltransferase/O-succinyltransferase: QWG60_15600.

Modules complete in this genome
- Cysteine biosynthesis, serine => cysteine (M00021)
